# Paenibacillus protaetiae FW100M-2

Carbohydrate-active enzymes of this genome, by CAZy family (locus or protein name [GenBank protein]).
Taxonomy ID: 2509456
Lineage: cellular organisms; Bacteria; Bacillati; Bacillota; Bacilli; Caryophanales; Paenibacillaceae; Paenibacillus
Glycoside Hydrolases (GH) in 59 proteins; GlycosylTransferases (GT) in 50 proteins; Polysaccharide Lyases (PL) in 6 proteins; Carbohydrate Esterases (CE) in 12 proteins; Auxiliary Activitys (AA) in 1 proteins; Carbohydrate-Binding Modules (CBM) in 8 proteins

GH3
  ET464_11925 [QAY66997.1]
  ET464_04750 [QAY65792.1]
  ET464_13530 [QAY67269.1]
  ET464_05255 [QAY65878.1]
  ET464_04755 [QAY65793.1]
  ET464_18790 [QAY68112.1]
GH5
  ET464_12255 [QAY67055.1]
GH8
  ET464_15535 [QAY67585.1]
GH10
  ET464_00315 [QAY65059.1]
  ET464_05430 (fragment) [QAY65909.1]
GH10+GH10
  ET464_05435 (fragment) [QAY65910.1]
GH11
  ET464_11980 [QAY67005.1]
GH13
  ET464_12005 [QAY67008.1]
  ET464_18760 [QAY68106.1]
GH18
  ET464_05850 [QAY65981.1]
  ET464_10885 [QAY68457.1]
  ET464_18310 [QAY68604.1]
  ET464_06405 [QAY68388.1]
GH20
  ET464_04760 [QAY65794.1]
GH23
  ET464_02370 [QAY65397.1]
  ET464_09220 [QAY66554.1]
GH25
  ET464_03335 [QAY65557.1]
GH26
  ET464_11380 [QAY66906.1]
GH30
  ET464_11745 [QAY66968.1]
GH31
  ET464_09780 (YicI) [QAY66652.1]
  ET464_18155 [QAY68008.1]
GH32
  ET464_01550 [QAY65260.1]
GH36
  ET464_11060 [QAY66852.1]
GH38
  ET464_12140 [QAY67032.1]
  ET464_18815 [QAY68117.1]
  ET464_01540 [QAY65258.1]
GH42
  ET464_09375 [QAY66584.1]
GH43
  ET464_12600 [QAY67112.1]
  ET464_08860 [QAY66505.1]
GH51
  ET464_00250 [QAY65050.1]
  ET464_18405 [QAY68045.1]
GH53
  ET464_18250 [QAY68027.1]
GH55+CBM32
  ET464_02290 [QAY65384.1]
GH67
  ET464_02310 [QAY68309.1]
GH73
  ET464_05590 [QAY65936.1]
GH78
  ET464_02195 [QAY65367.1]
GH87
  ET464_15435 [QAY67568.1]
GH88
  ET464_12120 [QAY67028.1]
  ET464_18145 [QAY68602.1]
  ET464_01605 [QAY65270.1]
GH95
  ET464_18205 [QAY68018.1]
GH105
  ET464_04605 [QAY65767.1]
  ET464_15860 [QAY67637.1]
  ET464_00290 [QAY65054.1]
GH115
  ET464_11860 [QAY66984.1]
GH127
  ET464_09910 [QAY66676.1]
GH130
  ET464_18195 [QAY68016.1]
GH154
  ET464_18150 [QAY68603.1]
GH171
  ET464_11930 [QAY66998.1]
GHnc
  ET464_01580 [QAY65265.1]
GT2
  ET464_09505 [QAY66606.1]
  ET464_16640 [QAY67772.1]
  ET464_10445 [QAY68446.1]
  ET464_05240 [QAY65875.1]
  ET464_14440 [QAY68527.1]
  ET464_02755 [QAY65456.1]
  ET464_03270 [QAY65546.1]
  ET464_16695 [QAY68577.1]
  ET464_10090 [QAY66705.1]
GT4
  ET464_13170 [QAY67208.1]
  ET464_00220 [QAY65045.1]
  ET464_13180 [QAY67210.1]
  ET464_11040 [QAY66848.1]
  ET464_03255 (fragment) [QAY65543.1]
  ET464_13195 [QAY67213.1]
  ET464_10455 [QAY66768.1]
  ET464_03290 [QAY65550.1]
  ET464_05305 [QAY65887.1]
  ET464_10440 [QAY66766.1]
  ET464_01955 [QAY65327.1]
  ET464_10100 [QAY68442.1]
  ET464_06730 (BshA) [QAY66134.1]
  ET464_00235 [QAY68265.1]
  ET464_16645 [QAY67773.1]
  ET464_10435 [QAY66765.1]
  ET464_16700 [QAY67783.1]
  ET464_13185 [QAY67211.1]
  ET464_09525 [QAY66610.1]
GT4+GT4
  ET464_03245 [QAY65541.1]
GT5
  ET464_07545 (GlgA) [QAY66278.1]
GT8
  ET464_15575 [QAY67592.1]
GT14
  ET464_16795 (fragment) [QAY67801.1]
GT26
  ET464_16435 [QAY67736.1]
GT28
  ET464_17910 [QAY67979.1]
  ET464_12800 (fragment) [QAY67145.1]
  ET464_18915 [QAY68614.1]
GT39
  ET464_14445 (fragment) [QAY67407.1]
  ET464_14450 (fragment) [QAY67408.1]
GT51
  ET464_14150 [QAY67364.1]
  ET464_02925 [QAY65486.1]
GT84+GH189+GH94
  ET464_01330 [QAY65224.1]
GT119
  ET464_02515 (SpovE) [QAY68314.1]
  ET464_02980 (FtsW) [QAY65496.1]
  ET464_00950 [QAY65165.1]
GTnc
  ET464_10410 [QAY66760.1]
  ET464_11030 [QAY66846.1]
  ET464_16610 (fragment) [QAY67767.1]
  ET464_00215 [QAY65044.1]
  ET464_10425 [QAY66763.1]
  ET464_11035 [QAY66847.1]
PL11
  ET464_00530 [QAY65097.1]
  ET464_17560 [QAY68589.1]
PL15
  ET464_03040 [QAY65507.1]
PL26
  ET464_00280 [QAY65053.1]
PL33
  ET464_18140 [QAY68007.1]
PLnc
  ET464_00285 (fragment) [QAY68268.1]
CE4
  ET464_08805 [QAY66496.1]
  ET464_17320 (PdaB) [QAY67894.1]
  ET464_19235 [QAY68618.1]
  ET464_11650 (PdaA) [QAY66951.1]
  ET464_01250 [QAY65212.1]
  ET464_03840 [QAY65641.1]
  ET464_13410 [QAY68509.1]
CE7
  ET464_04570 [QAY65761.1]
  ET464_15160 [QAY67529.1]
CE9
  ET464_00690 (NagA) [QAY65123.1]
CE14
  ET464_06735 (Bshb1) [QAY66135.1]
CE15
  ET464_00765 [QAY65135.1]
AA10+CBM5
  ET464_11910 [QAY66994.1]
CBM22+CBM22+GH10+CBM9
  ET464_13535 [QAY67270.1]
CBM32
  ET464_01505 [QAY65253.1]
CBM50
  ET464_15115 [QAY67521.1]
  ET464_19230 [QAY68187.1]
CBM50+CBM50+GH18
  ET464_12230 [QAY67050.1]